USB1: predicted functional interactions
Reactome functional interaction network. Organism: Homo sapiens.

- USB1 has a predicted functional interaction (classifier score) with AQR (0.91), BCAS2 (0.91), CDC5L (0.89), CRNKL1 (0.89), CWC15 (0.91), DHX35 (0.91), PRPF19 (0.94), WDR83 (0.91), XAB2 (0.89).